Triacylglycerol biosynthesis in Trametes cinnabarina

Class: Glycerolipid metabolism. Proteins placed by automatic annotation (unreviewed entries).

Member: diacylglycerol O-acyltransferase (EC 2.3.1.20). Genes: BN946_scf184805.g31 (A0A060S368)
  an acyl-CoA + a 1,2-diacyl-sn-glycerol = a triacyl-sn-glycerol + CoA [RHEA:10868]
Member: diacylglycerol O-acyltransferase (EC 2.3.1.20); long-chain-alcohol O-fatty-acyltransferase (EC 2.3.1.75). Genes: BN946_scf184938.g30 (A0A060S714)
  an acyl-CoA + a 1,2-diacyl-sn-glycerol = a triacyl-sn-glycerol + CoA [RHEA:10868]
  a long chain fatty alcohol + a fatty acyl-CoA = a long-chain alcohol wax ester + CoA [RHEA:38443]
